A KEGG organism pathway
Organism: Pelagerythrobacter marensis (Prokaryotes > Bacteria > Alphaproteobacteria > Pelagerythrobacter)
The steps and any description are KEGG's general ones. This genome's genes are matched to them by orthology.

Interactions and regulation (reference wiring, genes placed by orthology)
  Key: -> activation, -| inhibition, => induced expression, =| repressed expression, --- binding, -+- dissociation, ..> indirect effect, -/- lost interaction, ... state change.
  Orthophosphate is linked to AM2010_793 [phoR] (relation type not given)
  AM2010_793 [phoR] -> AM2010_1613 [phoB]/AM2010_788 [phoB] (phosphorylation)
  AM2010_2484 [glnD] -> AM2010_410 [glnB]
  AM2010_410 [glnB] -> AM2010_964 [glnL]
  AM2010_964 [glnL] -> AM2010_963 [glnG] (phosphorylation)
  AM2010_963 [glnG] => AM2010_409 [glnA]
  Nitrogen is linked to AM2010_964 [glnL] and AM2010_962 [ntrY] (relation type not given)
  AM2010_962 [ntrY] -> AM2010_961 [ntrX] (phosphorylation)
  Succinate/(S)-Malate/L-Aspartate is linked to AM2010_2569 [dctB] (relation type not given)
  AM2010_2569 [dctB] -> AM2010_2568 [dctD] (phosphorylation)
  AM2010_2568 [dctD] => AM2010_2570 [dctA]
  AM2010_1220 [chvG] -> AM2010_1219 [chvI] (phosphorylation)
  the complex of AM2010_230 [cheA] + AM2010_883 [mcp]/AM2010_224 [mcp] + AM2010_229 [cheW] -> AM2010_1951 [cheY]/AM2010_228 [cheY]; AM2010_227 [cheB] (phosphorylation)
  AM2010_227 [cheB] -| AM2010_883 [mcp]/AM2010_224 [mcp] (demethylation)
  AM2010_226 [cheR] -> AM2010_883 [mcp]/AM2010_224 [mcp] (methylation)
  AM2010_2044 [divK] -| AM2010_1192 [cckA] (indirect effect)
  AM2010_1192 [cckA] -> AM2010_337 [chpT] (phosphorylation)
  AM2010_337 [chpT] -| AM2010_1181 [cpdR] (phosphorylation)
  AM2010_337 [chpT] -> AM2010_2015 [ctrA] (phosphorylation)
  AM2010_87 [flgM] -| AM2010_1915 [fliA]/AM2010_83 [fliA]

Genes
  AM2010_793: Histidine kinase [K07636; EC 2.7.13.3]
  AM2010_1613: PhoB family transcriptional regulator [K07657]
  AM2010_788: chemotaxis protein CheY [K07657]
  AM2010_1881: alkaline phosphatase [K01113; EC 3.1.3.1]
  AM2010_2474: Phosphate binding protein, putative [K02040]
  AM2010_2612: Trypsin-like serine protease [K04771; EC 3.4.21.107]
  AM2010_126: Flagellin/flagellar hook associated protein [K02406]
  AM2010_1915: RNA polymerase sigma factor [K02405]
  AM2010_83: Sigma 28 (Flagella/Sporulation) [K02405]
  AM2010_102: Chemotaxis protein MotA [K02556]
  AM2010_90: hypothetical protein [K02556]
  AM2010_2366: Heme A synthase [K02259; EC 1.17.99.9]
  AM2010_1: Chromosomal replication initiator protein DnaA [K02313]
  AM2010_1220: Two-component signal transduction histidine kinase [K14980; EC 2.7.13.3]
  AM2010_1219: Transcriptional regulator [K14981]
  AM2010_687: Citrate lyase [K01644; EC 4.1.3.34]
  AM2010_2378: Two-component response regulator [K08083]
  AM2010_308: hypothetical protein [K07346]
  AM2010_309: hypothetical protein [K07347]
  AM2010_992: Flp/Fap pilin protein [K02651]
  AM2010_385: Pilus assembly protein CpaB [K02279]
  AM2010_384: secretion system protein [K02280]
  AM2010_382: Pilus assembly protein CpaE [K02282]
  AM2010_1455: Pilus assembly protein CpaF [K02283; EC 7.4.2.8]
  AM2010_381: Pilus assembly protein TadB [K12510]
  AM2010_380: Pilus assembly protein TadC [K12511]
  AM2010_2484: Bifunctional uridylyltransferase/uridylyl-removing enzyme [K00990; EC 2.7.7.59]
  AM2010_410: nitrogen regulatory protein P-II 1 [K04751]
  AM2010_964: Histidine kinase [K07708; EC 2.7.13.3]
  AM2010_963: NtrC, nitrogen regulation protein NtrC [K07712]
  AM2010_409: Glutamine synthetase [K01915; EC 6.3.1.2]
  AM2010_962: Two-component signal transduction histidine kinase [K13598; EC 2.7.13.3]
  AM2010_961: Two-component response regulator [K13599]
  AM2010_1618: Acetyl-CoA acetyltransferase [K00626; EC 2.3.1.9]
  AM2010_2544: Acetyl-CoA acetyltransferase [K00626; EC 2.3.1.9]
  AM2010_2638: acetyl-CoA acetyltransferase [K00626; EC 2.3.1.9]
  AM2010_2446: Acetyl-CoA acetyltransferase [K00626; EC 2.3.1.9]
  AM2010_2586: acyl-CoA thiolase [K00626; EC 2.3.1.9]
  AM2010_2587: acetyl-CoA acetyltransferase [K00626; EC 2.3.1.9]
  AM2010_376: Acetyl-CoA C-acetyltransferase [K00626; EC 2.3.1.9]
  AM2010_1311: Acetyl-CoA acetyltransferase [K00626; EC 2.3.1.9]
  AM2010_2569: Histidine kinase [K10125; EC 2.7.13.3]
  AM2010_2568: Two component, sigma54 specific, transcriptional regulator, Fis family protein [K10126]
  AM2010_2570: C4-dicarboxylate transport protein [K11103]
  AM2010_2014: RNA polymerase sigma-54 factor [K03092]
  AM2010_226: Protein-glutamate O-methyltransferase [K00575; EC 2.1.1.80]
  AM2010_883: Putative chemotaxis protein [K03406]
  AM2010_224: Methyl-accepting chemotaxis receptor/sensory transducer [K03406]
  AM2010_229: Chemotaxis protein CheW [K03408]
  AM2010_230: CheA kinase [K03407; EC 2.7.13.3]
  AM2010_1951: Chemotaxis protein CheY [K03413]
  AM2010_228: chemotaxis protein CheY [K03413]
  AM2010_227: Chemotaxis protein [K03412; EC 3.1.1.61, 3.5.1.44]
  AM2010_2044: Two-component response regulator [K11443]
  AM2010_1192: Two-component response regulator [K13587; EC 2.7.13.3]
  AM2010_337: Histidine phosphotransferase [K13588]
  AM2010_2015: DNA-binding response regulator CtrA [K13584]
  AM2010_1181: Response regulator [K13589]
  AM2010_1786: putative transcriptional regulatory protein, LuxR family protein [K14987]
  AM2010_145: LuxR family transcriptional regulator [K14987]
  AM2010_127: Fis family transcriptional regulator [K10943]
  AM2010_1329: Enoyl-CoA hydratase [K13816]
  AM2010_2127: ubiquinol-cytochrome c reductase iron-sulfur subunit [K00411; EC 7.1.1.8]
  AM2010_2126: Cytochrome b [K00412]
  AM2010_2125: cytochrome C [K00413]
  AM2010_18: cytochrome C [K08738]
  AM2010_1987: Cytochrome C2 [K08738]
  AM2010_1627: Cytochrome c oxidase polypeptide II [K08738]
  AM2010_1707: Cytochrome bd ubiquinol oxidase, subunit I [K00425; EC 7.1.1.7]
  AM2010_1708: Cytochrome bd-I oxidase subunit II [K00426; EC 7.1.1.7]
  AM2010_2382: membrane protein [K12340]
  AM2010_1339: Polysaccharide export protein [K01991]
  AM2010_2192: GumB [K01991]
  AM2010_1063: phosphotyrosine protein phosphatase [K25307; EC 3.1.3.48]
  AM2010_2188: UDP-N-acetylglucosamine 2-epimerase [K01791; EC 5.1.3.14]
  AM2010_2187: UDP-N-acetyl-D-mannosamine dehydrogenase [K02472; EC 1.1.1.336]
  AM2010_1873: Fe2+-dicitrate sensor, membrane component [K07165]
  AM2010_929: hypothetical protein [K07165]
  AM2010_1815: Anti-FecI sigma factor, FecR [K07165]
  AM2010_1690: hypothetical protein [K07165]
  AM2010_1696: iron dicitrate transport regulator FecR [K07165]
  AM2010_1700: FecR family protein [K07165]
  AM2010_279: hypothetical protein [K07165]
  AM2010_87: hypothetical protein [K02398]

Name of this pathway: Two-component system - Pelagerythrobacter marensis
KEGG pathway amx02020
Class: Environmental Information Processing > Signal transduction
